Enzyme classification > EC_4 lyases
Daucus carota, MapMan bin assignment (PLAZA 5.0)

Identifier: 50.4
Parent bin: Enzyme classification
Child terms with annotated genes: Enzyme classification > EC_4 lyases > EC_4.1 carbon-carbon lyase (4); Enzyme classification > EC_4 lyases > EC_4.2 carbon-oxygen lyase (21); Enzyme classification > EC_4 lyases > EC_4.3 carbon-nitrogen lyase (14); Enzyme classification > EC_4 lyases > EC_4.4 carbon-sulfur lyase (3)

Enzyme classification > EC_4 lyases > EC_4.1 carbon-carbon lyase (4):
DCAR_007969, DCAR_015387, DCAR_015388, DCAR_018949

Enzyme classification > EC_4 lyases > EC_4.2 carbon-oxygen lyase (21):
DCAR_000278, DCAR_002080, DCAR_012965, DCAR_012966, DCAR_013293, DCAR_013295, DCAR_014944, DCAR_015236, DCAR_017756, DCAR_018547, DCAR_019067, DCAR_019158, DCAR_019208, DCAR_020781, DCAR_020782, DCAR_026971, DCAR_026972, DCAR_030758, DCAR_031040, DCAR_031916, DCAR_032119

Enzyme classification > EC_4 lyases > EC_4.3 carbon-nitrogen lyase (14):
DCAR_008231, DCAR_008232, DCAR_008233, DCAR_011594, DCAR_011595, DCAR_011940, DCAR_013637, DCAR_014310, DCAR_015118, DCAR_020557, DCAR_020558, DCAR_020559, DCAR_022675, DCAR_028433

Enzyme classification > EC_4 lyases > EC_4.4 carbon-sulfur lyase (3):
DCAR_000880, DCAR_006790, DCAR_014610
